A KEGG organism pathway
Organism: Colletotrichum higginsianum (Eukaryotes > Fungi > Ascomycetes > Sordariomycetes)
The steps and any description are KEGG's general ones. This genome's genes are matched to them by orthology.

## Reaction sequence 1
1) Nitrate => Nitrite. Nitrite + NAD+ + H2O <=> Nitrate + NADH + H+ (R00794, EC 1.7.1.1, 1.7.1.2). Catalysed by nitrate reductase (NAD(P)H): CH63R_03809, CH63R_04539. Alternatively: Nitrite + NADP+ + H2O <=> Nitrate + NADPH + H+ (R00796, EC 1.7.1.2, 1.7.1.3). Catalysed by nitrate reductase (NAD(P)H): CH63R_03809, CH63R_04539.
2) Nitrite => Ammonia. Ammonia + 3 NAD+ + 2 H2O <=> Nitrite + 3 NADH + 3 H+ (R00787, EC 1.7.1.4). Catalysed by nitrite reductase (NAD(P)H): CH63R_08030. Alternatively: Ammonia + 3 NADP+ + 2 H2O <=> Nitrite + 3 NADPH + 3 H+ (R00789, EC 1.7.1.4). Catalysed by nitrite reductase (NAD(P)H): CH63R_08030.

## Further reactions
Ammonia => L-Glutamine. ATP + L-Glutamate + Ammonia <=> ADP + Orthophosphate + L-Glutamine (R00253, EC 6.3.1.2). Catalysed by glutamine synthetase: CH63R_06956, CH63R_08842.
L-Glutamate <=> Ammonia. L-Glutamate + NAD+ + H2O <=> 2-Oxoglutarate + Ammonia + NADH + H+ (R00243, EC 1.4.1.2). Catalysed by glutamate dehydrogenase: CH63R_01973.
L-Glutamate <=> Ammonia. L-Glutamate + NADP+ + H2O <=> 2-Oxoglutarate + Ammonia + NADPH + H+ (R00248, EC 1.4.1.4). Catalysed by glutamate dehydrogenase (NADP+): CH63R_04437.
L-Glutamine => L-Glutamate. 2 L-Glutamate + NAD+ <=> L-Glutamine + 2-Oxoglutarate + NADH + H+ (R00093, EC 1.4.1.14). Catalysed by glutamate synthase (NADH): CH63R_12724.
CO2 => HCO3-. HCO3- + H+ <=> CO2 + H2O (R10092, EC 4.2.1.1). Catalysed by carbonic anhydrase: CH63R_03167, CH63R_06395, CH63R_07809; carbonic anhydrase: CH63R_03924, CH63R_05318.
HCO3- + Cyanate => Carbamate. Cyanate + H+ + HCO3- <=> CO2 + Carbamate (R03546, EC 4.2.1.104). Catalysed by cyanate lyase: CH63R_04474.
Formamide => Ammonia + Formate. Formamide + H2O <=> Formate + Ammonia (R00524, EC 3.5.1.49). Catalysed by formamidase: CH63R_11928.
Nitrile => Ammonia. Nitrile + 2 H2O <=> Carboxylate + Ammonia (R00540, EC 3.5.5.1). Catalysed by nitrilase: CH63R_03921, CH63R_08002, CH63R_08297, CH63R_10831, CH63R_10939, CH63R_12493.
Nitroalkane => Nitrite. Nitroalkane + H2O + Oxygen <=> Aldehyde + Nitrite + Hydrogen peroxide (R10388, EC 1.7.3.1). Catalysed by nitroalkane oxidase: CH63R_08266.
Nitroalkane => Nitrite. Nitroalkane + H2O + Oxygen <=> Ketone + Nitrite + Hydrogen peroxide (R10389, EC 1.7.3.1). Catalysed by nitroalkane oxidase: CH63R_08266.

## Other genes on the map
CH63R_00631: MFS transporter, NNP family, nitrate/nitrite transporter [K02575]

## Compounds on the reference map, across all species
Oxygen; CO2; Ammonia; L-Glutamate; Formate; L-Glutamine; Nitrite; Carbamoyl phosphate; Hydroxylamine; Nitrate; HCO3-; Formamide; Nitric oxide; Nitrogen; Nitrile; Nitrous oxide; Cyanate; Carbamate; Hydrazine; Nitroalkane

Name of this pathway: Nitrogen metabolism - Colletotrichum higginsianum
KEGG pathway chig00910
Class: Metabolism > Energy metabolism

The biological process of the nitrogen cycle is a complex interplay among different microorganisms catalyzing different reactions, where nitrogen is found in various oxidation states ranging from +5 in nitrate to -3 in ammonia. The core nitrogen cycle involves four reduction pathways and two oxidation pathways. Nitrogen fixation is the process of reducing atmospheric molecular nitrogen to ammonia, a biologically useful reduced form incorporated into amino acids and other vital compounds. The ability of fixing atmospheric nitrogen by the nitrogenase enzyme complex is present in restricted prokaryotes (diazotrophs). The other reduction pathways are assimilatory nitrate reduction and dissimilatory nitrate reduction both for conversion to ammonia, and denitrification. Denitrification is a respiration in which nitrate or nitrite is reduced as a terminal electron acceptor under low oxygen or anoxic conditions, producing gaseous nitrogen compounds (N2, NO and N2O) to the atmosphere. The two oxidation pathways are nitrification and anaerobic ammonium oxidation (anammox). Nitrification is the oxidation of ammonia (NH3) with oxygen into nitrite followed by the oxidation of nitrite into nitrate. The first step is performed by ammonia-oxidizing microorganisms (e.g., Nitrosomonas and Nitrosococcus) and the second step by nitrite-oxidizing microorganisms (e.g., Nitrobacter). Anammox is a biochemical process of oxidizing ammonium (NH4+) into dinitrogen gas (N2) using nitrite as an electron acceptor. It occurs in the anammoxosome, a membrane bound compartment inside the cytoplasm, of anammox bacteria (e.g., Planctomycetes).

## Modules complete in this genome
Assimilatory nitrate reduction, nitrate => ammonia (M00531)

## Related pathways
Arginine biosynthesis; Alanine, aspartate and glutamate metabolism; Cyanoamino acid metabolism; Glyoxylate and dicarboxylate metabolism; Methane metabolism
